A KEGG organism pathway
Organism: Photorhabdus akhurstii (Prokaryotes > Bacteria > Enterobacteria > Photorhabdus)
Genes are placed on KEGG's reference pathway by orthology. The organism may not use every step.

Reaction sequence 1
(1) D-Glucose 1-phosphate => dTDP-glucose. dTTP + D-Glucose 1-phosphate <=> Diphosphate + dTDP-glucose (R02328, EC 2.7.7.24). Catalysed by glucose-1-phosphate thymidylyltransferase: B0X70_23540, B0X70_24625.
(2) dTDP-glucose => dTDP-4-oxo-6-deoxy-D-glucose. dTDP-glucose <=> dTDP-4-oxo-6-deoxy-D-glucose + H2O (R06513, EC 4.2.1.46). Catalysed by dTDP-glucose 4,6-dehydratase: B0X70_23545, B0X70_24615.
(3) dTDP-4-oxo-6-deoxy-D-glucose <=> dTDP-4-dehydro-beta-L-rhamnose (R06514, EC 5.1.3.13). Catalysed by dTDP-4-dehydrorhamnose 3,5-epimerase: B0X70_24630, B0X70_24660.
(4) dTDP-4-dehydro-beta-L-rhamnose => dTDP-L-rhamnose. dTDP-L-rhamnose + NADP+ <=> dTDP-4-dehydro-beta-L-rhamnose + NADPH + H+ (R02777, EC 1.1.1.133). Catalysed by dTDP-4-dehydrorhamnose reductase: B0X70_24620.

Further reactions
* D-Glucose 1-phosphate <=> D-Glucose 6-phosphate (R08639, EC 5.4.2.2). Catalysed by phosphoglucomutase: B0X70_07225.
* 1D-myo-Inositol 3-phosphate => myo-Inositol. 1D-myo-Inositol 3-phosphate + H2O <=> myo-Inositol + Orthophosphate (R01187, EC 3.1.3.25). Catalysed by myo-inositol-1(or 4)-monophosphatase: B0X70_16935.
* myo-Inositol => 2,4,6/3,5-Pentahydroxycyclohexanone. myo-Inositol + NAD+ <=> 2,4,6/3,5-Pentahydroxycyclohexanone + NADH + H+ (R01183, EC 1.1.1.18). Catalysed by myo-inositol 2-dehydrogenase / D-chiro-inositol 1-dehydrogenase: B0X70_09405.
* D-Glucose => D-Glucose 6-phosphate. ATP + D-Glucose <=> ADP + D-Glucose 6-phosphate (R00299, EC 2.7.1.2). Catalysed by glucokinase: B0X70_07215.

Name of this pathway: Streptomycin biosynthesis - Photorhabdus akhurstii
KEGG pathway pakh00521
Class: Metabolism > Biosynthesis of other secondary metabolites

Streptomycin is an aminocyclitol-aminoglycoside antibiotic produced by Streptomyces griseus. Streptomycin consists of aminocyclitol (streptidine), 6-deoxyhexose (streptose), and N-methyl-L-glucosamine moieties, which are formed by independent biosynthetic pathways. All of the moieties are derived from D-glucose. The streptidine moiety is synthesized via myo-inositol, which is then oxidized at C-1 and transaminated to give scyllo-inosamine. After phosphorylation, the compound is transamidinated by arginine. The same procedure is repeated at the C-3 position. The streptose moiety is made from D-glucose via a dTDP-glucose pathway. The exact biosynthetic route for the N-methyl-L-glucosamine moiety is unknown, though the biosynthetic gene cluster have been proposed.

Modules complete in this genome
* dTDP-L-Rha biosynthesis, Glc-1P => dTDP-L-Rha (M00793)
